Organism: Neomonachus schauinslandi. Proteins placed by automatic annotation (unreviewed entries).

Sub-pathway: S-adenosylmethioninamine from S-adenosyl-L-methionine
Step 1 of 1: adenosylmethionine decarboxylase (EC 4.1.1.50). Genes: AMD1 (A0A2Y9HH87), LOC110583580 (A0A2Y9HI36)
  S-adenosyl-L-methionine + H(+) = S-adenosyl 3-(methylsulfanyl)propylamine + CO2 [RHEA:15981]

Pathway: S-adenosylmethioninamine biosynthesis (amine and polyamine biosynthesis) in Neomonachus schauinslandi.
